CDP-diacylglycerol biosynthesis in Alkalihalobacillus trypoxylicola

Class: Phospholipid metabolism. Proteins placed by automatic annotation (unreviewed entries).

Sub-pathway: CDP-diacylglycerol from sn-glycerol 3-phosphate
Step 3 of 3: phosphatidate cytidylyltransferase (EC 2.7.7.41). Genes: AZF04_01445 (A0A162F8B9)
  a 1,2-diacyl-sn-glycero-3-phosphate + CTP + H(+) = a CDP-1,2-diacyl-sn-glycerol + diphosphate [RHEA:16229]
